Glycerophospholipid metabolism - Glutamicibacter arilaitensis
KEGG pathway aai00564
Organism: Glutamicibacter arilaitensis (Prokaryotes > Bacteria > Actinomycetota > Glutamicibacter)
Projected from a reference pathway through KEGG orthologs, so not all of it need apply to this organism.
Class: Metabolism > Lipid metabolism

Reactions
  Phosphatidate => CDP-diacylglycerol. CTP + Phosphatidate <=> Diphosphate + CDP-diacylglycerol (R01799, EC 2.7.7.41). Catalysed by phosphatidate cytidylyltransferase: cdsA (AARI_09680).
  1,2-Diacyl-sn-glycerol => Phosphatidate. ATP + 1,2-Diacyl-sn-glycerol <=> ADP + Phosphatidate (R02240, EC 2.7.1.107). Catalysed by diacylglycerol kinase (ATP): AARI_21190.
  sn-Glycero-3-phosphocholine => sn-Glycerol 3-phosphate + Choline. sn-Glycero-3-phosphocholine + H2O <=> Choline + sn-Glycerol 3-phosphate (R01030, EC 3.1.4.46). Catalysed by glycerophosphoryl diester phosphodiesterase: glpQ (AARI_00520), glpQ (AARI_01720), glpQ (AARI_04810), AARI_32100.
  sn-Glycerol 3-phosphate <=> Glycerone phosphate. sn-Glycerol 3-phosphate + NAD+ <=> Glycerone phosphate + NADH + H+ (R00842, EC 1.1.1.94). Catalysed by glycerol-3-phosphate dehydrogenase (NAD(P)+): gpsA (AARI_14390).
  1-Acyl-sn-glycerol 3-phosphate => Phosphatidate. Phosphatidate + CoA <=> 1-Acyl-sn-glycerol 3-phosphate + Acyl-CoA (R02241, EC 2.3.1.51). Catalysed by 1-acyl-sn-glycerol-3-phosphate acyltransferase: AARI_12040, AARI_19090.
  sn-Glycerol 3-phosphate <=> Glycerone phosphate. sn-Glycerol 3-phosphate + NADP+ <=> Glycerone phosphate + NADPH + H+ (R00844, EC 1.1.1.94). Catalysed by glycerol-3-phosphate dehydrogenase (NAD(P)+): gpsA.
  sn-Glycerol 3-phosphate <=> Glycerone phosphate. sn-Glycerol 3-phosphate + FAD <=> Glycerone phosphate + FADH2 (R00848, EC 1.1.5.3). Catalysed by glycerol-3-phosphate dehydrogenase: glpD (AARI_17030).
  sn-Glycerol 3-phosphate => CDP-glycerol. CTP + sn-Glycerol 3-phosphate <=> Diphosphate + CDP-glycerol (R00856, EC 2.7.7.39). Catalysed by glycerol-3-phosphate cytidylyltransferase: tagD (AARI_14560).
  sn-Glycero-3-phosphoethanolamine => Ethanolamine + sn-Glycerol 3-phosphate. sn-Glycero-3-phosphoethanolamine + H2O <=> Ethanolamine + sn-Glycerol 3-phosphate (R01470, EC 3.1.4.46). Catalysed by glycerophosphoryl diester phosphodiesterase: glpQ, AARI_32100.
  CDP-diacylglycerol => Phosphatidylglycerophosphate. CDP-diacylglycerol + sn-Glycerol 3-phosphate <=> CMP + Phosphatidylglycerophosphate (R01801, EC 2.7.8.5). Catalysed by CDP-diacylglycerol---glycerol-3-phosphate 3-phosphatidyltransferase: pgsA (AARI_10970).
  CDP-diacylglycerol + Phosphatidylglycerol => Cardiolipin. Phosphatidylglycerol + CDP-diacylglycerol <=> Cardiolipin + CMP (R02030, EC 2.7.8.41). Catalysed by cardiolipin synthase (CMP-forming): pgsA (AARI_22090).
  Phosphatidylglycerol => Cardiolipin. 2 Phosphatidylglycerol <=> Cardiolipin + Glycerol (R07390, EC 2.7.8.-). Catalysed by cardiolipin synthase A/B: cls (AARI_25440).

Compounds on the reference map, across all species
Acyl-CoA; L-Serine; Acetaldehyde; sn-Glycerol 3-phosphate; Glycerone phosphate; Choline; Phosphatidylcholine; Ethanolamine; CDP-diacylglycerol; CDP-choline; Phosphatidylglycerol; Ethanolamine phosphate; Phosphatidylethanolamine; Phosphatidate; CDP-glycerol; CDP-ethanolamine; Choline phosphate; sn-Glycerol 1-phosphate; 1,2-Diacyl-sn-glycerol; sn-Glycero-3-phosphocholine; 1-Acyl-sn-glycerol 3-phosphate; 1-Phosphatidyl-D-myo-inositol; N-Methylethanolamine phosphate; sn-Glycero-3-phosphoethanolamine; Phosphatidyl-N-methylethanolamine; Acetylcholine; Phosphatidylserine; Acylglycerone phosphate; 1-Acylglycerophosphoinositol; L-Serine-phosphoethanolamine; Phosphatidylglycerophosphate; 2-Acyl-sn-glycerol 3-phosphate; 1-Acyl-sn-glycero-3-phosphocholine; 2-Acyl-sn-glycero-3-phosphocholine; Phosphatidyl-N-dimethylethanolamine; 1-Acyl-sn-glycero-3-phosphoethanolamine; 3-(O-Geranylgeranyl)-sn-glycerol 1-phosphate; 2,3-Bis-(O-geranylgeranyl)-sn-glycerol 1-phosphate; 2-Acyl-sn-glycero-3-phosphoethanolamine; 2-Acyl-sn-glycero-3-phosphoserine; Aminoacyl-phosphatidylglycerol; Cardiolipin; Triethanolamine; Diethanolamine; Phosphodimethylethanolamine; CDP-2,3-bis-(O-geranylgeranyl)-sn-glycerol; 1-Acyl-sn-glycero-3-phosphoserine; 1-Acyl-sn-glycero-3-phosphoglycerol; Monolysocardiolipin; Diacylglycerylhomoserine; Diacylglyceryl-N,N,N-trimethylhomoserine; 2,3-Bis-(O-geranylgeranyl)-sn-glycero-1-phospho-L-serine; 2,3-Bis-(O-phytanyl)-sn-glycerol 1-phosphate; Heptaprenylglyceryl phosphate; Heptaprenylglycerol; Diacetylheptaprenylglycerol

Related pathways
  Glycolysis / Gluconeogenesis; Glycine, serine and threonine metabolism; Glycerolipid metabolism; Inositol phosphate metabolism; Pyruvate metabolism
